# Arginine biosynthesis - Ruminococcus torques
KEGG pathway rto00220
Organism: Ruminococcus torques (Prokaryotes > Bacteria > Clostridia > Mediterraneibacter)
Projected from a reference pathway through KEGG orthologs, so not all of it need apply to this organism.
Class: Metabolism > Amino acid metabolism

Ornithine biosynthesis, glutamate => ornithine (module M00028, complete in this genome):
(1) L-Glutamate => N-Acetyl-L-glutamate. Acetyl-CoA + L-Glutamate <=> CoA + N-Acetyl-L-glutamate (R00259, EC 2.3.1.1). Catalysed by glutamate N-acetyltransferase / amino-acid N-acetyltransferase: RTO_26400; N-acetylglutamate synthase: RTO_26390.
(2) N-Acetyl-L-glutamate => N-Acetyl-L-glutamate 5-phosphate. ATP + N-Acetyl-L-glutamate <=> ADP + N-Acetyl-L-glutamate 5-phosphate (R02649, EC 2.7.2.8). Catalysed by acetylglutamate kinase: RTO_26410.
(3) N-Acetyl-L-glutamate 5-phosphate => N-Acetyl-L-glutamate 5-semialdehyde. N-Acetyl-L-glutamate 5-semialdehyde + Orthophosphate + NADP+ <=> N-Acetyl-L-glutamate 5-phosphate + NADPH + H+ (R03443, EC 1.2.1.38). Catalysed by N-acetyl-gamma-glutamyl-phosphate reductase: RTO_26380.
(4) N-Acetyl-L-glutamate 5-semialdehyde => N-Acetylornithine. N-Acetylornithine + 2-Oxoglutarate <=> N-Acetyl-L-glutamate 5-semialdehyde + L-Glutamate (R02283, EC 2.6.1.11). Catalysed by acetylornithine/N-succinyldiaminopimelate aminotransferase: RTO_14080, RTO_26420.
(5) N-Acetylornithine <=> L-Ornithine. N-Acetylornithine + L-Glutamate <=> L-Ornithine + N-Acetyl-L-glutamate (R02282, EC 2.3.1.35). Catalysed by glutamate N-acetyltransferase / amino-acid N-acetyltransferase: RTO_26400.

Arginine biosynthesis, ornithine => arginine (module M00844, complete in this genome):
(1) Carbamoyl phosphate + L-Ornithine => L-Citrulline. Carbamoyl phosphate + L-Ornithine <=> Orthophosphate + L-Citrulline (R01398, EC 2.1.3.3). Catalysed by ornithine carbamoyltransferase: RTO_30390.
(2) L-Citrulline + L-Aspartate => N-(L-Arginino)succinate. ATP + L-Citrulline + L-Aspartate <=> AMP + Diphosphate + N-(L-Arginino)succinate (R01954, EC 6.3.4.5). Catalysed by argininosuccinate synthase: RTO_26370.
(3) N-(L-Arginino)succinate => L-Arginine + Fumarate. N-(L-Arginino)succinate <=> Fumarate + L-Arginine (R01086, EC 4.3.2.1). Catalysed by argininosuccinate lyase: RTO_03750.

Ornithine-ammonia cycle (module M00978, partly present):
(1) Ammonia => L-Glutamine. ATP + L-Glutamate + Ammonia <=> ADP + Orthophosphate + L-Glutamine (R00253, EC 6.3.1.2). Catalysed by glutamine synthetase: RTO_14420, RTO_29470.
(2) L-Glutamine => Carbamoyl phosphate. 2 ATP + L-Glutamine + HCO3- + H2O <=> 2 ADP + Orthophosphate + L-Glutamate + Carbamoyl phosphate (R00575, EC 6.3.5.5). Catalysed by carbamoyl-phosphate synthase large subunit: RTO_26230, RTO_27210; carbamoyl-phosphate synthase small subunit: RTO_26220.
(3) Carbamoyl phosphate => L-Citrulline. Reaction R01398 (RTO_30390), as in step 1 of module M00844.
(4) L-Citrulline => N-(L-Arginino)succinate. Reaction R01954 (RTO_26370), as in step 2 of module M00844.
(5) N-(L-Arginino)succinate => L-Arginine. Reaction R01086 (RTO_03750), as in step 3 of module M00844.
(6) L-Arginine => CO2 + Ammonia. Reaction R13308. No gene is listed for this step.

Further reactions:
- Ammonia <=> Carbamoyl phosphate. ATP + Ammonia + HCO3- <=> ADP + Carbamoyl phosphate + H2O (R00150, EC 2.7.2.2). Catalysed by carbamate kinase: RTO_06530, RTO_24200.
- L-Glutamate <=> Ammonia. L-Glutamate + NADP+ + H2O <=> 2-Oxoglutarate + Ammonia + NADPH + H+ (R00248, EC 1.4.1.4). Catalysed by glutamate dehydrogenase (NADP+): RTO_19900.
- L-Glutamine => Ammonia. L-Glutamine + H2O <=> L-Glutamate + Ammonia (R00256, EC 6.3.5.5). Catalysed by carbamoyl-phosphate synthase large subunit: RTO_26230, RTO_27210; carbamoyl-phosphate synthase small subunit: RTO_26220.
- 2-Oxoglutarate => L-Glutamate. L-Alanine + 2-Oxoglutarate <=> Pyruvate + L-Glutamate (R00258, EC 2.6.1.2). Catalysed by alanine-synthesizing transaminase: RTO_18920.
- 2-Oxoglutarate => L-Glutamate. L-Aspartate + 2-Oxoglutarate <=> Oxaloacetate + L-Glutamate (R00355, EC 2.6.1.1). Catalysed by aspartate aminotransferase: RTO_17910.

Compounds on the reference map, across all species:
CO2; Ammonia; L-Glutamate; 2-Oxoglutarate; L-Aspartate; L-Arginine; L-Glutamine; L-Ornithine; Urea; Fumarate; Carbamoyl phosphate; HCO3-; L-Citrulline; N-Acetylornithine; N-Acetyl-L-glutamate; Urea-1-carboxylate; N-Acetyl-L-glutamate 5-semialdehyde; N-(L-Arginino)succinate; N-Acetyl-L-glutamate 5-phosphate; N-Acetyl-L-citrulline; LysW-L-glutamate; LysW-L-glutamyl 5-phosphate; LysW-L-glutamate 5-semialdehyde; LysW-L-ornithine

Modules complete in this genome:
- Ornithine biosynthesis, glutamate => ornithine (M00028)
- Arginine biosynthesis, ornithine => arginine (M00844)

Related pathways:
- Citrate cycle (TCA cycle); Pyrimidine metabolism; Alanine, aspartate and glutamate metabolism; Arginine and proline metabolism; D-Amino acid metabolism; Nitrogen metabolism
